Pentose phosphate pathway in Nocardioides albertanoniae

Class: Carbohydrate degradation. Proteins placed by automatic annotation (unreviewed entries).

Sub-pathway: D-glyceraldehyde 3-phosphate and beta-D-fructose 6-phosphate from D-ribose 5-phosphate and D-xylulose 5-phosphate (non-oxidative stage)
Step 2 of 3: transaldolase (EC 2.2.1.2). Genes: tal (FB381_2037, A0A543A6E5)
  D-sedoheptulose 7-phosphate + D-glyceraldehyde 3-phosphate = D-erythrose 4-phosphate + beta-D-fructose 6-phosphate [RHEA:17053]

Sub-pathway: D-ribulose 5-phosphate from D-glucose 6-phosphate (oxidative stage)
Step 1 of 3: glucose-6-phosphate dehydrogenase (NADP(+)) (EC 1.1.1.49); glucose-6-phosphate dehydrogenase [NAD(P)(+)] (EC 1.1.1.363). Genes: zwf (FB381_2873, A0A543A8Q0), zwf (FB381_4707, A0A543ADV0)
  D-glucose 6-phosphate + NADP(+) = 6-phospho-D-glucono-1,5-lactone + NADPH + H(+) [RHEA:15841]
Step 2 of 3: 6-phosphogluconolactonase (EC 3.1.1.31). Genes: pgl (FB381_2035, A0A543A6M6)
  6-phospho-D-glucono-1,5-lactone + H2O = 6-phospho-D-gluconate + H(+) [RHEA:12556]
Step 3 of 3: phosphogluconate dehydrogenase (NADP(+)-dependent, decarboxylating) (EC 1.1.1.44). Genes: FB381_1279 (A0A543A483)
  6-phospho-D-gluconate + NADP(+) = D-ribulose 5-phosphate + CO2 + NADPH [RHEA:10116]
